superpathway of gibberellin GA₁₂ biosynthesis

Organism: Oryza sativa japonica
Source: OryzaCyc PMN 17 (computationally predicted pathway/genome database)

Reaction steps:
[ent-kaurene biosynthesis I]
1. geranylgeranyl pyrophosphate => (-)-ent-copalyl pyrophosphate (EC 5.5.1.13; 5.5.1.13-RXN)
   enzyme: ent-copalyl diphosphate synthase, encoded by Os03g0102600, Os09g0319800
   enzyme: ent-copalyl diphosphate synthase, encoded by CPS1 (Os02g0278700); evidence: PMID 15341631. Note: The OsCPS1 gene isolated from Oryza sativa encodes an ent-copalyl diphosphate synthase (ent-CPD synthase) [PMID 15341631]. This recombinant enzyme expressed as a GST-fusion in E.coli was shown to convert geranylgeranyl diphosphate (GGDP) into ent-copalyl diphosphate. Unlike the other ent-copalyl diphosphate synthase encoded by OsCyc2, which is apparently involved in phytoalexins biosynthesis, OsCPS1 is involved in gibberellins biosynthesis [PMID 15341631, 15075394].
   enzyme: ent-copalyl diphosphate synthase, encoded by Cyc2 (Os02g0571100); evidence: PMID 15341631. Note: The OsCyc2 gene isolated from Oryza sativa encodes an ent-copalyl diphosphate synthase (ent-CPD synthase) [PMID 15341631]. This recombinant enzyme expressed as a GST-fusion in E.coli was shown to convert geranylgeranyl diphosphate (GGDP) into ent-copalyl diphosphate. Unlike the other ent-copalyl diphosphate synthase encoded by OsCPS1, which is apparently involved in gibberellins biosynthesis, OsCyc2 is involved in phytoalexins biosynthesis [PMID 15341631].
2. (-)-ent-copalyl pyrophosphate => pyrophosphate + ent-kaurene (EC 4.2.3.19; 4.2.3.19-RXN)
   enzyme: ent-kaurene synthase, encoded by Os04g0611700, Os04g0611800, Os04g0612000, Os02g0571300
   enzyme: Ent-cassa-12,15-diene synthase, encoded by DTC1 (Os02g0570400); located in plastid; evidence: PMID 14675427, 15280039. Note: The OsDTC1 gene isolated from Oryza sativa encodes an ent-cassa-12,15-diene synthase [PMID 14675427]. This recombinant enzyme expressed as a GST-fusion in E.coli was shown to convert ent-copalyl diphosphate into ent-cassa-12,15-diene, a putative diterpene hydrocarbon precursor of the phytoalexin (-)-phytocassanes.
[gibberellin A₁₂ biosynthesis]
3. ent-kaurene + dioxygen + Red-NADPH-Hemoprotein-Reductases => ent-kaurenol + H2O + Ox-NADPH-Hemoprotein-Reductases (EC 1.14.13.78; 1.14.13.78-RXN)
   no enzyme is linked to this step in the database
4. ent-kaurenol + Red-NADPH-Hemoprotein-Reductases + dioxygen => ent-kaurenal + Ox-NADPH-Hemoprotein-Reductases + H2O (EC 1.14.13.78; RXN-5242)
   no enzyme is linked to this step in the database
5. ent-kaurenal + Red-NADPH-Hemoprotein-Reductases + dioxygen => ent-kaur-16-en-19-oate + Ox-NADPH-Hemoprotein-Reductases + H2O + H+ (EC 1.14.13.78; RXN-7580)
   no enzyme is linked to this step in the database
6. ent-kaur-16-en-19-oate + dioxygen + Red-NADPH-Hemoprotein-Reductases => ent-7α-hydroxykaur-16-en-19-oate + H2O + Ox-NADPH-Hemoprotein-Reductases (EC 1.14.13.79; 1.14.13.79-RXN)
   no enzyme is linked to this step in the database
7. ent-7α-hydroxykaur-16-en-19-oate + Red-NADPH-Hemoprotein-Reductases + dioxygen => gibberellin A12-aldehyde + Ox-NADPH-Hemoprotein-Reductases + H2O (EC 1.14.13.79; RXN1F-160)
   no enzyme is linked to this step in the database
8. gibberellin A12-aldehyde + Red-NADPH-Hemoprotein-Reductases + dioxygen => gibberellin A12 + Ox-NADPH-Hemoprotein-Reductases + H2O + H+ (EC 1.14.13.79; RXN1F-161)
   no enzyme is linked to this step in the database

Genes (9): Os03g0102600, CPS1, Os09g0319800, Cyc2, Os04g0611700, Os04g0611800, Os04g0612000, DTC1, Os02g0571300

Identifier: PWY-5053
Pathway class: Gibberellin and Gibberellin Precursor Biosynthesis
Sub-pathways: gibberellin A₁₂ biosynthesis; ent-kaurene biosynthesis I
Linked pathways: geranylgeranyl pyrophosphate -> geranylgeranyl pyrophosphate biosynthesis; gibberellin A12 -> gibberellin biosynthesis V -> gibberellin biosynthesis III (early C-13 hydroxylation) -> gibberellin biosynthesis I (non C-3, non C-13 hydroxylation)
